EMBL GEMs Mycobacterium bohemicum DSM 44277: Valine, leucine and isoleucine degradation
Organism: Mycobacterium bohemicum DSM 44277
4 reactions and 4 genes.
The model file names no subsystems; reactions are grouped by the subsystem or pathway that their identifiers have in BiGG, VMH, KEGG or MetaCyc, so a group may be only a fragment of its pathway.

reaction | equation | compartment | EC | gene rule | PMID
ECOAH9ir: 2 Methylprop 2 enoyl CoA  2 Methylbut 2 enoyl CoA | H2O + Trans-2-Methylbut-2-enoyl-CoA <-> (S)-3-Hydroxy-2-methylbutyryl-CoA | cytosol | 4.2.1.17 | WP_085181920.1 or WP_085182719.1 | -
HACD9: 3 hydroxyacyl CoA dehydrogenase  2 Methylacetoacetyl CoA | NAD+ + (S)-3-Hydroxy-2-methylbutyryl-CoA <-> H+ + NADH + 2-Methyl-3-acetoacetyl-CoA | cytosol | 1.1.1.35 | - | -
MACCOAT: 2-Methylacetyl-CoA thiolase | CoA + 2-Methyl-3-acetoacetyl-CoA -> Acetyl-CoA + Propanoyl-CoA | cytosol | 2.3.1.9 | WP_085180072.1 or WP_085183171.1 | -
OIVD3: 2-oxoisovalerate dehydrogenase (acylating; 3-methyl-2-oxopentanoate) | (S)-3-Methyl-2-oxopentanoate + CoA + NAD+ -> CO2 + NADH + 2-Methylbutanoyl-CoA | cytosol | 1.2.1.25 | - | -